Flavonoid biosynthesis in Cuscuta campestris

Class: Secondary metabolite biosynthesis. Proteins placed by automatic annotation (unreviewed entries).

Other members. Genes: CCAM_LOCUS5073 (A0A484KJF5), CCAM_LOCUS9603 (A0A484KX76), CCAM_LOCUS10375 (A0A484KYF9), CCAM_LOCUS14181 (A0A484L7P9), CCAM_LOCUS14182 (A0A484L7X9), CCAM_LOCUS14481 (A0A484L8H2), CCAM_LOCUS19371 (A0A484LMK8), CCAM_LOCUS23025 (A0A484LYA9), CCAM_LOCUS24747 (A0A484M2F8), CCAM_LOCUS32493 (A0A484MQC2), CCAM_LOCUS34061 (A0A484MTK3), CCAM_LOCUS34062 (A0A484MVQ2), CCAM_LOCUS43896 (A0A484NLT9), CCAM_LOCUS43342 (A0A484NMI9)
